EMBL GEMs Lactobacillus silagei JCM 19001 IWT126: Transport, Outer Membrane Porin
Organism: Lactobacillus silagei JCM 19001 IWT126
23 reactions.
The model file names no subsystems; reactions are grouped by the subsystem or pathway that their identifiers have in BiGG, VMH, KEGG or MetaCyc, so a group may be only a fragment of its pathway.

1. LalaDgluMdapDala (pentapeptide) transport via diffusion (extracellular to periplasm)
   L-alanine-D-glutamate-meso-2,6-diaminoheptanedioate-D-alanine [extracellular space] ⇌ L-alanine-D-glutamate-meso-2,6-diaminoheptanedioate-D-alanine [periplasm]

2. N-acetylmuramate transport via diffusion (extracellular to periplasm)
   N-Acetylmuramate [extracellular space] → N-Acetylmuramate [periplasm]

3. L-alanine transport via diffusion (extracellular to periplasm)
   L-Alanine [extracellular space] ⇌ L-Alanine [periplasm]

4. GlcNAc-anhMurNAc transport via diffusion (extracellular to periplasm)
   N-Acetyl-D-glucosamine(anhydrous)N-Acetylmuramic acid [extracellular space] ⇌ N-Acetyl-D-glucosamine(anhydrous)N-Acetylmuramic acid [periplasm]

5. L-arabinose transport via diffusion (extracellular to periplasm)
   L-Arabinose [extracellular space] ⇌ L-Arabinose [periplasm]

6. L-aspartate transport via diffusion (extracellular to periplasm)
   L-Aspartate [extracellular space] ⇌ L-Aspartate [periplasm]

7. Beta-alanine transport via diffusion (extracellular to periplasm)
   Beta-Alanine [extracellular space] ⇌ Beta-Alanine [periplasm]

8. Calcium (Ca+2) transport via diffusion (extracellular to periplasm), EC 3.6.3.8
   Calcium [extracellular space] ⇌ Calcium [periplasm]

9. Cadmium (Cd+2) transport via diffusion (extracellular to periplasm)
   Cadmium [extracellular space] ⇌ Cadmium [periplasm]

10. Chloride (Cl-1) transport via diffusion (extracellular to periplasm)
   Chloride [extracellular space] ⇌ Chloride [periplasm]

11. Cobalt (Co+2) transport via diffusion (extracellular to periplasm)
   Co2+ [extracellular space] ⇌ Co2+ [periplasm]

12. Copper (Cu+1) transport via diffusion (extracellular to periplasm)
   Cu+ [extracellular space] ⇌ Cu+ [periplasm]

13. D-serine transport via diffusion (extracellular to periplasm)
   D-Serine [extracellular space] ⇌ D-Serine [periplasm]

14. Glycine transport via diffusion (extracellular to periplasm)
   Glycine [extracellular space] ⇌ Glycine [periplasm]

15. H2O transport via diffusion (extracellular to periplasm)
   H2O [extracellular space] ⇌ H2O [periplasm]
   Genes: none (spontaneous)

16. H2s transport via diffusion (extracellular to periplasm)
   Hydrogen sulfide [extracellular space] ⇌ Hydrogen sulfide [periplasm]

17. Magnesium (Mg+2) transport via diffusion (extracellular to periplasm)
   Magnesium [extracellular space] ⇌ Magnesium [periplasm]

18. S-methyl-L-methionine transport via diffusion (extracellular to periplasm)
   S-Methyl-L-methionine [extracellular space] ⇌ S-Methyl-L-methionine [periplasm]

19. Manganese (Mn+2) transport via diffusion (extracellular to periplasm)
   Mn2+ [extracellular space] ⇌ Mn2+ [periplasm]

20. Ammonia transport via diffusion (extracellular to periplasm)
   Ammonium [extracellular space] ⇌ Ammonium [periplasm]
   Genes: none (spontaneous)

21. Nickel transport via diffusion (extracellular to periplasm)
   Nickel [extracellular space] ⇌ Nickel [periplasm]

22. Putrescine transport via diffusion (extracellular to periplasm)
   Putrescine [extracellular space] ⇌ Putrescine [periplasm]

23. D-xylose transport via diffusion (extracellular to periplasm)
   D-Xylose [extracellular space] ⇌ D-Xylose [periplasm]